Regulon: Lj2g3v0727360 targets
Species: Lotus japonicus
Database: PlantRegMap
Method: promoter scan with the factor's binding motif, no further support

Genes with the motif in their promoter (684):
Lj0g3v0000019, Lj0g3v0002889, Lj0g3v0003869, Lj0g3v0005669, Lj0g3v0005699, Lj0g3v0007399, Lj0g3v0007719, Lj0g3v0009749, Lj0g3v0009769, Lj0g3v0010789, Lj0g3v0011989, Lj0g3v0014179, Lj0g3v0014299, Lj0g3v0014369, Lj0g3v0014989, Lj0g3v0015039, Lj0g3v0015069, Lj0g3v0015089, Lj0g3v0015319, Lj0g3v0015719, Lj0g3v0019599, Lj0g3v0020159, Lj0g3v0023379, Lj0g3v0024029, Lj0g3v0024699,
Lj0g3v0033419, Lj0g3v0033749, Lj0g3v0033849, Lj0g3v0034029, Lj0g3v0034039, Lj0g3v0035089, Lj0g3v0035519, Lj0g3v0035809, Lj0g3v0036129, Lj0g3v0039249, Lj0g3v0039529, Lj0g3v0039879, Lj0g3v0042209, Lj0g3v0045739, Lj0g3v0047039, Lj0g3v0049079, Lj0g3v0049839, Lj0g3v0054589, Lj0g3v0054609, Lj0g3v0055019, Lj0g3v0055029, Lj0g3v0056639, Lj0g3v0058379, Lj0g3v0059439, Lj0g3v0062109,
Lj0g3v0063089, Lj0g3v0063369, Lj0g3v0063379, Lj0g3v0066079, Lj0g3v0067899, Lj0g3v0069219, Lj0g3v0069229, Lj0g3v0069539, Lj0g3v0071029, Lj0g3v0071659, Lj0g3v0075739, Lj0g3v0076509, Lj0g3v0078559, Lj0g3v0079619, Lj0g3v0081119, Lj0g3v0081129, Lj0g3v0083179, Lj0g3v0086039, Lj0g3v0090439, Lj0g3v0090639, Lj0g3v0091489, Lj0g3v0092769, Lj0g3v0093359, Lj0g3v0097019, Lj0g3v0097459,
Lj0g3v0097889, Lj0g3v0102959, Lj0g3v0103519, Lj0g3v0103539, Lj0g3v0104459, Lj0g3v0107369, Lj0g3v0108679, Lj0g3v0109769, Lj0g3v0112849, Lj0g3v0113949, Lj0g3v0115119, Lj0g3v0116639, Lj0g3v0119639, Lj0g3v0121199, Lj0g3v0121789, Lj0g3v0124679, Lj0g3v0125269, Lj0g3v0127209, Lj0g3v0130629, Lj0g3v0131189, Lj0g3v0132519, Lj0g3v0133569, Lj0g3v0134259, Lj0g3v0135459, Lj0g3v0136339,
Lj0g3v0136849, Lj0g3v0138079, Lj0g3v0141609, Lj0g3v0143119, Lj0g3v0143849, Lj0g3v0144019, Lj0g3v0144859, Lj0g3v0145189, Lj0g3v0150859, Lj0g3v0151579, Lj0g3v0151719, Lj0g3v0151849, Lj0g3v0153889, Lj0g3v0154439, Lj0g3v0154559, Lj0g3v0155129, Lj0g3v0156539, Lj0g3v0156549, Lj0g3v0156559, Lj0g3v0156819, Lj0g3v0157169, Lj0g3v0157469, Lj0g3v0158089, Lj0g3v0159769, Lj0g3v0159899,
Lj0g3v0162809, Lj0g3v0163069, Lj0g3v0164589, Lj0g3v0165669, Lj0g3v0166089, Lj0g3v0166139, Lj0g3v0167019, Lj0g3v0167029, Lj0g3v0167039, Lj0g3v0170259, Lj0g3v0174409, Lj0g3v0174489, Lj0g3v0176989, Lj0g3v0177239, Lj0g3v0177419, Lj0g3v0177429, Lj0g3v0178379, Lj0g3v0179249, Lj0g3v0180019, Lj0g3v0180209, Lj0g3v0181999, Lj0g3v0182159, Lj0g3v0184839, Lj0g3v0191359, Lj0g3v0191739,
Lj0g3v0192319, Lj0g3v0192619, Lj0g3v0193699, Lj0g3v0194739, Lj0g3v0195079, Lj0g3v0198279, Lj0g3v0200209, Lj0g3v0206119, Lj0g3v0206509, Lj0g3v0212549, Lj0g3v0212769, Lj0g3v0214149, Lj0g3v0214159, Lj0g3v0214269, Lj0g3v0215939, Lj0g3v0216629, Lj0g3v0217469, Lj0g3v0217709, Lj0g3v0219929, Lj0g3v0220499, Lj0g3v0225239, Lj0g3v0226069, Lj0g3v0226589, Lj0g3v0230199, Lj0g3v0232429,
Lj0g3v0234629, Lj0g3v0234709, Lj0g3v0235609, Lj0g3v0235669, Lj0g3v0236309, Lj0g3v0240199, Lj0g3v0240929, Lj0g3v0241919, Lj0g3v0241929, Lj0g3v0242519, Lj0g3v0243459, Lj0g3v0244509, Lj0g3v0246139, Lj0g3v0247349, Lj0g3v0247809, Lj0g3v0254489, Lj0g3v0254869, Lj0g3v0255509, Lj0g3v0256229, Lj0g3v0256299, Lj0g3v0256319, Lj0g3v0256599, Lj0g3v0257729, Lj0g3v0257799, Lj0g3v0263139,
Lj0g3v0263399, Lj0g3v0263589, Lj0g3v0263609, Lj0g3v0263619, Lj0g3v0263629, Lj0g3v0263639, Lj0g3v0265749, Lj0g3v0265759, Lj0g3v0265979, Lj0g3v0265999, Lj0g3v0268219, Lj0g3v0268239, Lj0g3v0270139, Lj0g3v0270419, Lj0g3v0273089, Lj0g3v0277239, Lj0g3v0277449, Lj0g3v0279669, Lj0g3v0280869, Lj0g3v0282139, Lj0g3v0282679, Lj0g3v0283909, Lj0g3v0287029, Lj0g3v0287259, Lj0g3v0288689,
Lj0g3v0288719, Lj1g3v0003110, Lj1g3v0052090, Lj1g3v0116670, Lj1g3v0263020, Lj1g3v0267440, Lj1g3v0269140, Lj1g3v0318170, Lj1g3v0342000, Lj1g3v0365280, Lj1g3v0414640, Lj1g3v0415720, Lj1g3v0449050, Lj1g3v0488860, Lj1g3v0524380, Lj1g3v0579740, Lj1g3v0592060, Lj1g3v0604810, Lj1g3v0627680, Lj1g3v0672630, Lj1g3v0725760, Lj1g3v0725770, Lj1g3v0765570, Lj1g3v0808640, Lj1g3v0874240,
Lj1g3v0898850, Lj1g3v0913340, Lj1g3v0984190, Lj1g3v1091140, Lj1g3v1091280, Lj1g3v1112780, Lj1g3v1180840, Lj1g3v1181950, Lj1g3v1219080, Lj1g3v1265860, Lj1g3v1363230, Lj1g3v1486330, Lj1g3v1527390, Lj1g3v1527630, Lj1g3v1596970, Lj1g3v1596980, Lj1g3v1650110, Lj1g3v1650230, Lj1g3v1650240, Lj1g3v1651360, Lj1g3v1686640, Lj1g3v1788120, Lj1g3v1798790, Lj1g3v1798860, Lj1g3v1809930,
Lj1g3v1914980, Lj1g3v1931410, Lj1g3v1991490, Lj1g3v1991810, Lj1g3v2040870, Lj1g3v2082110, Lj1g3v2095680, Lj1g3v2095920, Lj1g3v2126150, Lj1g3v2140870, Lj1g3v2251620, Lj1g3v2265100, Lj1g3v2296360, Lj1g3v2296520, Lj1g3v2297600, Lj1g3v2297610, Lj1g3v2312940, Lj1g3v2430800, Lj1g3v2512620, Lj1g3v2512680, Lj1g3v2580640, Lj1g3v2610290, Lj1g3v2728160, Lj1g3v2938560, Lj1g3v3023550,
Lj1g3v3150010, Lj1g3v3218140, Lj1g3v3458480, Lj1g3v3556880, Lj1g3v3646420, Lj1g3v3648760, Lj1g3v3668860, Lj1g3v3718120, Lj1g3v3753750, Lj1g3v3767110, Lj1g3v3907770, Lj1g3v3918020, Lj1g3v3918090, Lj1g3v3918170, Lj1g3v3948040, Lj1g3v3974920, Lj1g3v3991520, Lj1g3v4081890, Lj1g3v4317440, Lj1g3v4407530, Lj1g3v4483920, Lj1g3v4483930, Lj1g3v4485300, Lj1g3v4485320, Lj1g3v4528360,
Lj1g3v4590700, Lj1g3v4700760, Lj1g3v4753210, Lj1g3v4753390, Lj1g3v4764010, Lj1g3v4830340, Lj1g3v4863060, Lj1g3v4898020, Lj1g3v4917520, Lj1g3v4931440, Lj1g3v4955080, Lj1g3v4958860, Lj1g3v4996190, Lj1g3v5035010, Lj1g3v5062630, Lj2g3v0039370, Lj2g3v0040570, Lj2g3v0136520, Lj2g3v0167180, Lj2g3v0205750, Lj2g3v0370410, Lj2g3v0561240, Lj2g3v0635030, Lj2g3v0635560, Lj2g3v0754310,
Lj2g3v0914360, Lj2g3v0914610, Lj2g3v0921510, Lj2g3v0922630, Lj2g3v0932760, Lj2g3v1014230, Lj2g3v1014460, Lj2g3v1035940, Lj2g3v1068380, Lj2g3v1069080, Lj2g3v1080710, Lj2g3v1182820, Lj2g3v1182830, Lj2g3v1241130, Lj2g3v1277800, Lj2g3v1337670, Lj2g3v1337690, Lj2g3v1451850, Lj2g3v1455420, Lj2g3v1455440, Lj2g3v1455450, Lj2g3v1467760, Lj2g3v1468190, Lj2g3v1472960, Lj2g3v1472970,
Lj2g3v1509400, Lj2g3v1549820, Lj2g3v1549830, Lj2g3v1647920, Lj2g3v1659360, Lj2g3v1707550, Lj2g3v1981890, Lj2g3v1988890, Lj2g3v2001680, Lj2g3v2002340, Lj2g3v2087670, Lj2g3v2088000, Lj2g3v2088350, Lj2g3v2245120, Lj2g3v2256410, Lj2g3v2447110, Lj2g3v2661560, Lj2g3v2770080, Lj2g3v2770090, Lj2g3v2843050, Lj2g3v2843060, Lj2g3v2843520, Lj2g3v2876150, Lj2g3v2904880, Lj2g3v2937460,
Lj2g3v3034080, Lj2g3v3034090, Lj2g3v3088170, Lj2g3v3088180, Lj2g3v3319430, Lj2g3v3339000, Lj2g3v3373130, Lj3g3v0139490, Lj3g3v0259440, Lj3g3v0324600, Lj3g3v0339160, Lj3g3v0381580, Lj3g3v0394910, Lj3g3v0397270, Lj3g3v0428710, Lj3g3v0488320, Lj3g3v0488380, Lj3g3v0488390, Lj3g3v0488420, Lj3g3v0668980, Lj3g3v0669000, Lj3g3v0681400, Lj3g3v0681410, Lj3g3v0681520, Lj3g3v0681530,
Lj3g3v0744770, Lj3g3v0744780, Lj3g3v0755180, Lj3g3v0755560, Lj3g3v0755600, Lj3g3v0828250, Lj3g3v0916990, Lj3g3v0937910, Lj3g3v0937920, Lj3g3v0948500, Lj3g3v0948870, Lj3g3v0948880, Lj3g3v0948910, Lj3g3v0950190, Lj3g3v0950370, Lj3g3v0950490, Lj3g3v0965420, Lj3g3v0966030, Lj3g3v1015430, Lj3g3v1061170, Lj3g3v1061340, Lj3g3v1061350, Lj3g3v1061390, Lj3g3v1112890, Lj3g3v1112900,
Lj3g3v1145780, Lj3g3v1340340, Lj3g3v1340350, Lj3g3v1440190, Lj3g3v1487120, Lj3g3v1581450, Lj3g3v1652430, Lj3g3v1739240, Lj3g3v1770550, Lj3g3v1775170, Lj3g3v1810490, Lj3g3v1876270, Lj3g3v1896460, Lj3g3v2309880, Lj3g3v2315550, Lj3g3v2414300, Lj3g3v2437620, Lj3g3v2443330, Lj3g3v2517600, Lj3g3v2576120, Lj3g3v2661160, Lj3g3v2661170, Lj3g3v2661180, Lj3g3v2661210, Lj3g3v2704600,
Lj3g3v2733940, Lj3g3v2746140, Lj3g3v2769440, Lj3g3v2888220, Lj3g3v2888590, Lj3g3v2888600, Lj3g3v2910770, Lj3g3v2923160, Lj3g3v2948580, Lj3g3v2982850, Lj3g3v2996070, Lj3g3v3026740, Lj3g3v3056870, Lj3g3v3067920, Lj3g3v3338300, Lj3g3v3338350, Lj3g3v3376150, Lj3g3v3376160, Lj3g3v3486830, Lj3g3v3513460, Lj3g3v3528580, Lj3g3v3639180, Lj3g3v3639680, Lj3g3v3724430, Lj3g3v3737680,
Lj4g3v0070960, Lj4g3v0070970, Lj4g3v0135650, Lj4g3v0166100, Lj4g3v0216600, Lj4g3v0287320, Lj4g3v0363510, Lj4g3v0385800, Lj4g3v0386050, Lj4g3v0386160, Lj4g3v0450620, Lj4g3v0462530, Lj4g3v0462550, Lj4g3v0473100, Lj4g3v0486290, Lj4g3v0496690, Lj4g3v0496800, Lj4g3v0573970, Lj4g3v0575170, Lj4g3v0620330, Lj4g3v0654850, Lj4g3v0668330, Lj4g3v0685310, Lj4g3v0758130, Lj4g3v0770780,
Lj4g3v0961070, Lj4g3v0961080, Lj4g3v0962200, Lj4g3v1034220, Lj4g3v1085050, Lj4g3v1107490, Lj4g3v1154490, Lj4g3v1155570, Lj4g3v1199730, Lj4g3v1202010, Lj4g3v1217140, Lj4g3v1217150, Lj4g3v1217160, Lj4g3v1259270, Lj4g3v1329550, Lj4g3v1329970, Lj4g3v1330070, Lj4g3v1330550, Lj4g3v1332820, Lj4g3v1535160, Lj4g3v1559440, Lj4g3v1683110, Lj4g3v1687560, Lj4g3v1983670, Lj4g3v1985720,
Lj4g3v2093740, Lj4g3v2120440, Lj4g3v2120600, Lj4g3v2139250, Lj4g3v2139970, Lj4g3v2172520, Lj4g3v2215400, Lj4g3v2250230, Lj4g3v2365220, Lj4g3v2400830, Lj4g3v2405400, Lj4g3v2539220, Lj4g3v2618220, Lj4g3v2618230, Lj4g3v2618650, Lj4g3v2628860, Lj4g3v2821270, Lj4g3v2861680, Lj4g3v2949850, Lj4g3v2976850, Lj4g3v3014500, Lj4g3v3014680, Lj4g3v3020500, Lj4g3v3095020, Lj4g3v3095030,
Lj4g3v3098140, Lj4g3v3099600, Lj4g3v3112900, Lj4g3v3112910, Lj4g3v3114320, Lj5g3v0091580, Lj5g3v0106050, Lj5g3v0112030, Lj5g3v0265870, Lj5g3v0290450, Lj5g3v0290460, Lj5g3v0296170, Lj5g3v0296220, Lj5g3v0508180, Lj5g3v0529250, Lj5g3v0539750, Lj5g3v0540000, Lj5g3v0553290, Lj5g3v0553300, Lj5g3v0614520, Lj5g3v0615860, Lj5g3v0655930, Lj5g3v0670160, Lj5g3v0724400, Lj5g3v0747110,
Lj5g3v0841330, Lj5g3v0866950, Lj5g3v0900760, Lj5g3v0900790, Lj5g3v0975930, Lj5g3v1003870, Lj5g3v1004150, Lj5g3v1004230, Lj5g3v1004330, Lj5g3v1004440, Lj5g3v1014950, Lj5g3v1015540, Lj5g3v1015730, Lj5g3v1097080, Lj5g3v1117140, Lj5g3v1129530, Lj5g3v1239830, Lj5g3v1496760, Lj5g3v1538690, Lj5g3v1697000, Lj5g3v1697010, Lj5g3v1697020, Lj5g3v1697090, Lj5g3v1697100, Lj5g3v1873030,
Lj5g3v1887310, Lj5g3v1927250, Lj5g3v1956860, Lj5g3v2029500, Lj5g3v2045120, Lj5g3v2060740, Lj5g3v2060750, Lj5g3v2111930, Lj5g3v2240870, Lj5g3v2260730, Lj5g3v2265250, Lj5g3v2298060, Lj6g3v0002300, Lj6g3v0028820, Lj6g3v0110760, Lj6g3v0184470, Lj6g3v0388010, Lj6g3v0423720, Lj6g3v0433870, Lj6g3v0527240, Lj6g3v0585630, Lj6g3v0609700, Lj6g3v0610890, Lj6g3v0815780, Lj6g3v0859020,
Lj6g3v0920010, Lj6g3v0961590, Lj6g3v1077570, Lj6g3v1077580, Lj6g3v1093410, Lj6g3v1104980, Lj6g3v1149690, Lj6g3v1187430, Lj6g3v1372000, Lj6g3v1417030, Lj6g3v1590800, Lj6g3v1655320, Lj6g3v1655330, Lj6g3v1689500, Lj6g3v1692680, Lj6g3v1692910, Lj6g3v1692920, Lj6g3v1752920, Lj6g3v1787820, Lj6g3v1825330, Lj6g3v1878780, Lj6g3v1878790, Lj6g3v1878800, Lj6g3v1946380, Lj6g3v1952810,
Lj6g3v1966450, Lj6g3v1966970, Lj6g3v1966980, Lj6g3v2018670, Lj6g3v2042960, Lj6g3v2044440, Lj6g3v2045730, Lj6g3v2233310, Lj6g3v2270980
